One subsystem of AGORA2 Erysipelotrichaceae bacterium 6 1 45, a genome-scale metabolic model of Erysipelotrichaceae bacterium 6 1 45, version 2.01: 3 reactions and 8 genes.

- NAD+ + Prephenate => 3-(4-hydroxyphenyl)pyruvate + CO2 + NADH in the cytosol. prephenate dehydrogenase (EC 1.3.1.12), encoded by HMPREF0981_RS12890.
- 2-Oxoglutarate + L-tyrosine <=> 3-(4-hydroxyphenyl)pyruvate + L-glutamate in the cytosol. Tyrosine Transaminase (EC 2.6.1.1, 2.6.1.5, 2.6.1.57, 2.6.1.9), encoded by (HMPREF0981_RS14390 or HMPREF0981_RS20255 or HMPREF0981_RS09220 or HMPREF0981_RS10440 or HMPREF0981_RS12920 or HMPREF0981_RS14855) or HMPREF0981_RS12920 or (HMPREF0981_RS20405 and unknown gene).
- NADP+ + Prephenate => 3-(4-hydroxyphenyl)pyruvate + CO2 + NADPH in the cytosol. PrephenateNADP+ oxidoreductase(decarboxylating) (EC 1.3.1.13), encoded by HMPREF0981_RS12890.

Genes: HMPREF0981_RS12890, HMPREF0981_RS14390, HMPREF0981_RS20255, HMPREF0981_RS09220, HMPREF0981_RS10440, HMPREF0981_RS12920, HMPREF0981_RS14855, HMPREF0981_RS20405

Subsystem: Tyrosine metabolism